A KEGG organism pathway
Organism: Gimesia algae (Prokaryotes > Bacteria > Planctomycetota > Gimesia)
The steps and any description are KEGG's general ones. This genome's genes are matched to them by orthology.
Only part of this genome's gene assignments is listed here.

[Reaction sequence 1 (genes listed for only part of it)]
1. Glycine => L-Serine. 5,10-Methylenetetrahydrofolate + Glycine + H2O <=> Tetrahydrofolate + L-Serine (R00945, EC 2.1.2.1). Catalysed by glycine hydroxymethyltransferase: glyA (Pan161_12270).
2. L-Serine => Hydroxypyruvate. L-Serine + Glyoxylate <=> Hydroxypyruvate + Glycine (R00588, EC 2.6.1.45). Catalysed by alanine-glyoxylate transaminase / serine-glyoxylate transaminase / serine-pyruvate transaminase: pucG (Pan161_49360).
3. Hydroxypyruvate => D-Glycerate. Reaction R01388.
4. D-Glycerate => 2-Phospho-D-glycerate. D-Glycerate + ATP <=> 2-Phospho-D-glycerate + ADP (R08572, EC 2.7.1.165). Catalysed by glycerate 2-kinase: ttuD (Pan161_24950).
5. 2-Phospho-D-glycerate <=> Phosphoenolpyruvate. 2-Phospho-D-glycerate <=> Phosphoenolpyruvate + H2O (R00658, EC 4.2.1.11). Catalysed by enolase 1/2/3: eno_2 (Pan161_35620), eno_3 (Pan161_52980), eno_4 (Pan161_59160).
6. Phosphoenolpyruvate => Oxaloacetate. Reaction R00345.
7. Oxaloacetate => (S)-Malate. (S)-Malate + NAD+ <=> Oxaloacetate + NADH + H+ (R00342, EC 1.1.1.37). Catalysed by malate dehydrogenase: mdh_2 (Pan161_37180).
8. (S)-Malate => L-Malyl-CoA. Reaction R01256.
9. L-Malyl-CoA => Glyoxylate. Reaction R00473.
10. Glyoxylate => Glycine. Reaction R00588 (pucG), as in step 2 of reaction sequence 1.

[Reaction sequence 2 (genes listed for only part of it)]
1. D-Ribulose 5-phosphate + Formaldehyde <=> D-arabino-Hex-3-ulose 6-phosphate (R05338, EC 4.1.2.43). Catalysed by 3-hexulose-6-phosphate synthase: hxlA (Pan161_61270).
2. D-arabino-Hex-3-ulose 6-phosphate => D-Fructose 6-phosphate. Reaction R05339.
3. D-Fructose 6-phosphate => D-Fructose 1,6-bisphosphate. ATP + D-Fructose 6-phosphate <=> ADP + D-Fructose 1,6-bisphosphate (R00756, EC 2.7.1.11). Catalysed by 6-phosphofructokinase 2: pfkB (Pan161_52860); ATP-dependent phosphofructokinase / diphosphate-dependent phosphofructokinase: pfp (Pan161_03430), pfkA (Pan161_05580), pfkA1 (Pan161_11710).
4. D-Fructose 1,6-bisphosphate <=> D-Glyceraldehyde 3-phosphate. D-Fructose 1,6-bisphosphate <=> Glycerone phosphate + D-Glyceraldehyde 3-phosphate (R01068, EC 4.1.2.13). Catalysed by fructose-bisphosphate aldolase, class II: fba (Pan161_24880); fructose-bisphosphate aldolase / 6-deoxy-5-ketofructose 1-phosphate synthase: fbaB (Pan161_52870).

[Reaction sequence 3 (genes listed for only part of it)]
1. 3-Phospho-D-glycerate => 3-Phosphonooxypyruvate. 3-Phospho-D-glycerate + NAD+ <=> 3-Phosphonooxypyruvate + NADH + H+ (R01513, EC 1.1.1.95). Catalysed by D-3-phosphoglycerate dehydrogenase / 2-oxoglutarate reductase: serA_3 (Pan161_30730), hprA_1 (Pan161_43950).
2. 3-Phosphonooxypyruvate => O-Phospho-L-serine. O-Phospho-L-serine + 2-Oxoglutarate <=> 3-Phosphonooxypyruvate + L-Glutamate (R04173, EC 2.6.1.52). Catalysed by phosphoserine aminotransferase: serC (Pan161_36260).
3. O-Phospho-L-serine => L-Serine. Reaction R00582.

[Further reactions]
- CO2 => Formylmethanofuran. Formylmethanofuran + 2 Oxidized ferredoxin + H2O <=> Methanofuran + 2 Reduced ferredoxin + CO2 + 2 H+ (R03015, EC 1.2.7.12). Catalysed by formylmethanofuran dehydrogenase subunit A: fhcA (Pan161_39530); formylmethanofuran dehydrogenase subunit C: fhcC (Pan161_14170).
- Formylmethanofuran => 5-Formyl-5,6,7,8-tetrahydromethanopterin. Formylmethanofuran + 5,6,7,8-Tetrahydromethanopterin <=> Methanofuran + 5-Formyl-5,6,7,8-tetrahydromethanopterin (R03390, EC 2.3.1.101). Catalysed by formylmethanofuran--tetrahydromethanopterin N-formyltransferase: fhcD (Pan161_40360).
- 5-Formyl-5,6,7,8-tetrahydromethanopterin <=> 5,10-Methenyltetrahydromethanopterin. 5,10-Methenyltetrahydromethanopterin + H2O <=> 5-Formyl-5,6,7,8-tetrahydromethanopterin + H+ (R03464, EC 3.5.4.27). Catalysed by methenyltetrahydromethanopterin cyclohydrolase: mch (Pan161_23000).
- Acetate <=> Acetyl phosphate. ATP + Acetate <=> ADP + Acetyl phosphate (R00315, EC 2.7.2.1). Catalysed by acetate kinase: ackA_1 (Pan161_51140), ackA_2 (Pan161_52990).
- Acetate <=> Acetyl-CoA. ATP + Acetate + CoA <=> AMP + Diphosphate + Acetyl-CoA (R00235, EC 6.2.1.1). Catalysed by acetyl-CoA synthetase: acsA (Pan161_01440).
- (2R)-O-Phospho-3-sulfolactate => (2R)-3-Sulfolactate. (2R)-O-Phospho-3-sulfolactate + H2O <=> (2R)-3-Sulfolactate + Orthophosphate (R05789, EC 3.1.3.71). Catalysed by 2-phosphosulfolactate phosphatase: comB (Pan161_12130).
- (2R)-3-Sulfolactate => 3-Sulfopyruvate. (2R)-3-Sulfolactate + NAD+ <=> 3-Sulfopyruvate + NADH + H+ (R07136, EC 1.1.1.37). Catalysed by malate dehydrogenase: mdh_2.
- L-Serine => 5,10-Methylenetetrahydromethanopterin. L-Serine + 5,6,7,8-Tetrahydromethanopterin <=> 5,10-Methylenetetrahydromethanopterin + Glycine + H2O (R09099, EC 2.1.2.1). Catalysed by glycine hydroxymethyltransferase: glyA.
- 5,10-Methylenetetrahydromethanopterin => 5,10-Methenyltetrahydromethanopterin. 5,10-Methylenetetrahydromethanopterin + NADP+ <=> 5,10-Methenyltetrahydromethanopterin + NADPH (R08059, EC 1.5.1.-). Catalysed by methylenetetrahydrofolate/methylenetetrahydromethanopterin dehydrogenase (NADP+): mtdA (Pan161_24110).
- 2-Phospho-D-glycerate <=> 3-Phospho-D-glycerate (R01518, EC 5.4.2.11). Catalysed by 2,3-bisphosphoglycerate-dependent phosphoglycerate mutase: gpmA (Pan161_52850).
- Formylmethanofuran => Formate. Formylmethanofuran + H2O <=> Formate + Methanofuran (R08060, EC 1.2.7.12). Catalysed by formylmethanofuran dehydrogenase subunit A: fhcA; formylmethanofuran dehydrogenase subunit C: fhcC.
- Pyruvate => Phosphoenolpyruvate. ATP + Pyruvate + H2O <=> AMP + Phosphoenolpyruvate + Orthophosphate (R00199, EC 2.7.9.2). Catalysed by pyruvate, water dikinase: ppsA_2 (Pan161_15950), ppsA_3 (Pan161_32140), ppsA_4 (Pan161_52970).
- 5,6,7,8-Tetrahydromethanopterin + Formaldehyde => 5,10-Methylenetetrahydromethanopterin. 5,6,7,8-Tetrahydromethanopterin + Formaldehyde <=> 5,10-Methylenetetrahydromethanopterin + H2O (R08058, EC 4.2.1.147). Catalysed by 5,6,7,8-tetrahydromethanopterin hydro-lyase: fae_1 (Pan161_24120), fae_2 (Pan161_50080).

The pathway described above: Methane metabolism - Gimesia algae
KEGG pathway gax00680
Class: Metabolism > Energy metabolism
